GDP-L-fucose biosynthesis via de novo pathway in Obba rivulosa

Class: Nucleotide-sugar biosynthesis. Proteins placed by automatic annotation (unreviewed entries).

Other members. Genes: OBBRIDRAFT_790939 (A0A8E2B2R8)
